Peptidoglycan biosynthesis - Paenibacillus terrae
KEGG pathway pta00550
Organism: Paenibacillus terrae (Prokaryotes > Bacteria > Bacilli > Paenibacillus)
The steps and any description are KEGG's general ones. This genome's genes are matched to them by orthology.
Class: Metabolism > Glycan biosynthesis and metabolism

Reactions
UDP-N-acetyl-alpha-D-glucosamine => UDP-N-acetyl-3-(1-carboxyvinyl)-D-glucosamine. Phosphoenolpyruvate + UDP-N-acetyl-alpha-D-glucosamine <=> UDP-N-acetyl-3-(1-carboxyvinyl)-D-glucosamine + Orthophosphate (R00660, EC 2.5.1.7). Catalysed by UDP-N-acetylglucosamine 1-carboxyvinyltransferase: HPL003_04735, HPL003_08165, HPL003_25175.
UDP-N-acetyl-3-(1-carboxyvinyl)-D-glucosamine => UDP-N-acetylmuramate. UDP-N-acetylmuramate + NAD+ <=> UDP-N-acetyl-3-(1-carboxyvinyl)-D-glucosamine + NADH + H+ (R03191, EC 1.3.1.98). Catalysed by UDP-N-acetylmuramate dehydrogenase: HPL003_25180.
UDP-N-acetylmuramate => UDP-N-acetylmuramoyl-L-alanine. ATP + UDP-N-acetylmuramate + L-Alanine <=> ADP + Orthophosphate + UDP-N-acetylmuramoyl-L-alanine (R03193, EC 6.3.2.8). Catalysed by UDP-N-acetylmuramate--alanine ligase: HPL003_00120.
UDP-N-acetylmuramoyl-L-alanine => UDP-N-acetylmuramoyl-L-alanyl-D-glutamate. ATP + UDP-N-acetylmuramoyl-L-alanine + D-Glutamate <=> ADP + Orthophosphate + UDP-N-acetylmuramoyl-L-alanyl-D-glutamate (R02783, EC 6.3.2.9). Catalysed by UDP-N-acetylmuramoylalanine--D-glutamate ligase: HPL003_25195.
UDP-N-acetylmuramoyl-L-alanyl-gamma-D-glutamyl-L-lysine + D-Alanyl-D-alanine => UDPMurNAc(oyl-L-Ala-D-gamma-Glu-L-Lys-D-Ala-D-Ala). ATP + UDP-N-acetylmuramoyl-L-alanyl-gamma-D-glutamyl-L-lysine + D-Alanyl-D-alanine <=> ADP + Orthophosphate + UDPMurNAc(oyl-L-Ala-D-gamma-Glu-L-Lys-D-Ala-D-Ala) (R04573, EC 6.3.2.10). Catalysed by UDP-N-acetylmuramoyl-tripeptide--D-alanyl-D-alanine ligase: HPL003_25205.
UDPMurNAc(oyl-L-Ala-D-gamma-Glu-L-Lys-D-Ala-D-Ala) + di-trans,poly-cis-Undecaprenyl phosphate => MurAc(oyl-L-Ala-D-gamma-Glu-L-Lys-D-Ala-D-Ala)-diphospho-undecaprenol. UDPMurNAc(oyl-L-Ala-D-gamma-Glu-L-Lys-D-Ala-D-Ala) + di-trans,poly-cis-Undecaprenyl phosphate <=> UMP + MurAc(oyl-L-Ala-D-gamma-Glu-L-Lys-D-Ala-D-Ala)-diphospho-undecaprenol (R05629, EC 2.7.8.13). Catalysed by phospho-N-acetylmuramoyl-pentapeptide-transferase: HPL003_25200.
MurAc(oyl-L-Ala-D-gamma-Glu-L-Lys-D-Ala-D-Ala)-diphospho-undecaprenol => Undecaprenyl-diphospho-N-acetylmuramoyl-(N-acetylglucosamine)-L-alanyl-gamma-D-glutamyl-L-lysyl-D-alanyl-D-alanine. MurAc(oyl-L-Ala-D-gamma-Glu-L-Lys-D-Ala-D-Ala)-diphospho-undecaprenol + UDP-N-acetyl-alpha-D-glucosamine <=> Undecaprenyl-diphospho-N-acetylmuramoyl-(N-acetylglucosamine)-L-alanyl-gamma-D-glutamyl-L-lysyl-D-alanyl-D-alanine + UDP (R05662, EC 2.4.1.227). Catalysed by UDP-N-acetylglucosamine--N-acetylmuramyl-(pentapeptide) pyrophosphoryl-undecaprenol N-acetylglucosamine transferase: HPL003_25185.
UDP-N-acetylmuramoyl-L-alanyl-D-glutamate => UDP-N-acetylmuramoyl-L-alanyl-gamma-D-glutamyl-meso-2,6-diaminopimelate. ATP + UDP-N-acetylmuramoyl-L-alanyl-D-glutamate + meso-2,6-Diaminoheptanedioate <=> ADP + Orthophosphate + UDP-N-acetylmuramoyl-L-alanyl-gamma-D-glutamyl-meso-2,6-diaminopimelate (R02788, EC 6.3.2.13). Catalysed by UDP-N-acetylmuramoyl-L-alanyl-D-glutamate--2,6-diaminopimelate ligase: HPL003_25210.
UDP-N-acetylmuramoyl-L-alanyl-gamma-D-glutamyl-meso-2,6-diaminopimelate + D-Alanyl-D-alanine => UDP-N-acetylmuramoyl-L-alanyl-D-glutamyl-6-carboxy-L-lysyl-D-alanyl-D-alanine. ATP + UDP-N-acetylmuramoyl-L-alanyl-gamma-D-glutamyl-meso-2,6-diaminopimelate + D-Alanyl-D-alanine <=> ADP + Orthophosphate + UDP-N-acetylmuramoyl-L-alanyl-D-glutamyl-6-carboxy-L-lysyl-D-alanyl-D-alanine (R04617, EC 6.3.2.10). Catalysed by UDP-N-acetylmuramoyl-tripeptide--D-alanyl-D-alanine ligase: HPL003_25205.
UDP-N-acetylmuramoyl-L-alanyl-D-glutamyl-6-carboxy-L-lysyl-D-alanyl-D-alanine + di-trans,poly-cis-Undecaprenyl phosphate => Undecaprenyl-diphospho-N-acetylmuramoyl-L-alanyl-D-glutamyl-meso-2,6-diaminopimeloyl-D-alanyl-D-alanine. UDP-N-acetylmuramoyl-L-alanyl-D-glutamyl-6-carboxy-L-lysyl-D-alanyl-D-alanine + di-trans,poly-cis-Undecaprenyl phosphate <=> UMP + Undecaprenyl-diphospho-N-acetylmuramoyl-L-alanyl-D-glutamyl-meso-2,6-diaminopimeloyl-D-alanyl-D-alanine (R05630, EC 2.7.8.13). Catalysed by phospho-N-acetylmuramoyl-pentapeptide-transferase: HPL003_25200.
Undecaprenyl-diphospho-N-acetylmuramoyl-L-alanyl-D-glutamyl-meso-2,6-diaminopimeloyl-D-alanyl-D-alanine => Undecaprenyl-diphospho-N-acetylmuramoyl-(N-acetylglucosamine)-L-alanyl-D-glutamyl-meso-2,6-diaminopimeloyl-D-alanyl-D-alanine. Undecaprenyl-diphospho-N-acetylmuramoyl-L-alanyl-D-glutamyl-meso-2,6-diaminopimeloyl-D-alanyl-D-alanine + UDP-N-acetyl-alpha-D-glucosamine <=> Undecaprenyl-diphospho-N-acetylmuramoyl-(N-acetylglucosamine)-L-alanyl-D-glutamyl-meso-2,6-diaminopimeloyl-D-alanyl-D-alanine + UDP (R05032, EC 2.4.1.227). Catalysed by UDP-N-acetylglucosamine--N-acetylmuramyl-(pentapeptide) pyrophosphoryl-undecaprenol N-acetylglucosamine transferase: HPL003_25185.
UDP-N-acetyl-3-(1-carboxyvinyl)-D-glucosamine => UDP-N-acetylmuramate. UDP-N-acetylmuramate + NADP+ <=> UDP-N-acetyl-3-(1-carboxyvinyl)-D-glucosamine + NADPH + H+ (R03192, EC 1.3.1.98). Catalysed by UDP-N-acetylmuramate dehydrogenase: HPL003_25180.
D-Alanine <=> D-Alanyl-D-alanine. ATP + 2 D-Alanine <=> ADP + Orthophosphate + D-Alanyl-D-alanine (R01150, EC 6.3.2.4). Catalysed by D-alanine-D-alanine ligase: HPL003_11550.
di-trans,poly-cis-Undecaprenol => di-trans,poly-cis-Undecaprenyl phosphate. ATP + di-trans,poly-cis-Undecaprenol <=> ADP + di-trans,poly-cis-Undecaprenyl phosphate (R05626, EC 2.7.1.66). Catalysed by undecaprenol kinase: HPL003_25440.
trans,trans-Farnesyl diphosphate => di-trans,poly-cis-Undecaprenyl diphosphate. trans,trans-Farnesyl diphosphate + 8 Isopentenyl diphosphate <=> di-trans,poly-cis-Undecaprenyl diphosphate + 8 Diphosphate (R06447, EC 2.5.1.31). Catalysed by undecaprenyl diphosphate synthase: HPL003_18325.
di-trans,poly-cis-Undecaprenyl diphosphate => di-trans,poly-cis-Undecaprenyl phosphate. di-trans,poly-cis-Undecaprenyl diphosphate + H2O <=> di-trans,poly-cis-Undecaprenyl phosphate + Orthophosphate (R05627, EC 3.6.1.27). Catalysed by undecaprenyl-diphosphatase: HPL003_03090; undecaprenyl-diphosphatase: HPL003_15425, HPL003_22820, HPL003_22675.

Other genes on the map
HPL003_20020: penicillin-binding protein 1F (PBP-1F) [K12555; EC 2.4.99.28, 3.4.16.4]
HPL003_08060: membrane carboxypeptidase [K21464; EC 2.4.99.28, 3.4.16.4]
HPL003_25220: stage V sporulation protein D (sporulation specific penicillin-binding protein) [K08724]
HPL003_25215: stage V sporulation protein d/sporulation specific d,d-transpeptidase [K08384]
HPL003_01555: peptidoglycan glycosyltransferase [K21465]
HPL003_01560: cell division protein FtsI/penicillin-binding protein 2 [K21465]
HPL003_07355: D-alanyl-D-alanine carboxypeptidase [K07258; EC 3.4.16.4]
HPL003_07880: D-alanyl-D-alanine carboxypeptidase precursor [K07258; EC 3.4.16.4]
d-ala-d-ala carboxypeptidase dacf (HPL003_23740): serine peptidase; merops family s11 [K07258; EC 3.4.16.4]
HPL003_23600: D-alanyl-D-alanine carboxypeptidase [K07258; EC 3.4.16.4]
HPL003_10315: peptidase m15b and m15c dd-carboxypeptidase vany/endolysin [K07260; EC 3.4.17.14]
HPL003_24370: membrane carboxypeptidase [K03693]
HPL003_24615: membrane carboxypeptidase [K03693]
